Menaquinone biosynthesis in Canicola haemoglobinophilus

Class: Quinol/quinone metabolism. Proteins placed by automatic annotation (unreviewed entries).

Sub-pathway: menaquinol from 1,4-dihydroxy-2-naphthoate
Step 1 of 2: 1,4-dihydroxy-2-naphthoate polyprenyltransferase (EC 2.5.1.74). Genes: menA (NCTC1659_01209, A0A1V4B2K1)
  an all-trans-polyprenyl diphosphate + 1,4-dihydroxy-2-naphthoate + H(+) = a 2-demethylmenaquinol + CO2 + diphosphate [RHEA:26478]
Step 2 of 2: demethylmenaquinone methyltransferase (EC 2.1.1.163); 2-methoxy-6-polyprenyl-1,4-benzoquinol methylase (EC 2.1.1.201). Genes: ubiE (NCTC1659_00046, A0A1V4AZY1)
  a 2-demethylmenaquinol + S-adenosyl-L-methionine = a menaquinol + S-adenosyl-L-homocysteine + H(+) [RHEA:42640]
  a 2-methoxy-6-(all-trans-polyprenyl)benzene-1,4-diol + S-adenosyl-L-methionine = a 5-methoxy-2-methyl-3-(all-trans-polyprenyl)benzene-1,4-diol + S-adenosyl-L-homocysteine + H(+) [RHEA:28286]

Not placed at a step:
Member: o-succinylbenzoate synthase (EC 4.2.1.113). Genes: menC (NCTC1659_00173, A0A1V4B2S9)
  (1R,6R)-6-hydroxy-2-succinyl-cyclohexa-2,4-diene-1-carboxylate = 2-succinylbenzoate + H2O [RHEA:10196]
Member: isochorismate synthase (EC 5.4.4.2). Genes: menF (NCTC1659_00036, A0A1V4B010)
  chorismate = isochorismate [RHEA:18985]
Member: 2-succinyl-5-enolpyruvyl-6-hydroxy-3-cyclohexene-1-carboxylic-acid synthase (EC 2.2.1.9). Genes: menD (NCTC1659_00037, A0A1V4B000)
  isochorismate + 2-oxoglutarate + H(+) = 5-enolpyruvoyl-6-hydroxy-2-succinyl-cyclohex-3-ene-1-carboxylate + CO2 [RHEA:25593]
Member: 2-succinyl-6-hydroxy-2,4-cyclohexadiene-1-carboxylate synthase (EC 4.2.99.20). Genes: menH (NCTC1659_00038, A0A1V4AZY8)
  5-enolpyruvoyl-6-hydroxy-2-succinyl-cyclohex-3-ene-1-carboxylate = (1R,6R)-6-hydroxy-2-succinyl-cyclohexa-2,4-diene-1-carboxylate + pyruvate [RHEA:25597]
Member: 1,4-dihydroxy-2-naphthoyl-CoA synthase (EC 4.1.3.36). Genes: menB (NCTC1659_00174, A0A1V4B2T2)
  2-succinylbenzoyl-CoA + H(+) = 1,4-dihydroxy-2-naphthoyl-CoA + H2O [RHEA:26562]
